One subsystem of EMBL GEMs Streptomyces kebangsaanensis SUK12, a genome-scale metabolic model of Streptomyces kebangsaanensis SUK12: 39 reactions and 42 genes.
The model file names no subsystems; reactions are grouped by the subsystem or pathway that their identifiers have in BiGG, VMH, KEGG or MetaCyc, so a group may be only a fragment of its pathway.

reaction | equation | compartment | EC | gene rule | PMID
Acetylornithine deacetylase | N2-Acetyl-L-ornithine + H2O → Acetate + Ornithine | cytosol | 3.5.1.16 | WP_073947516.1 | -
Ornithine carbamoyltransferase | Carbamoyl phosphate + Ornithine ⇌ L-Citrulline + H+ + Phosphate | cytosol | 2.1.3.3 | WP_073949047.1 | -
Argininosuccinate synthase | L-Aspartate + ATP + L-Citrulline → AMP + N(omega)-(L-Arginino)succinate + H+ + Diphosphate | cytosol | 6.3.4.5 | WP_073945670.1 | -
Argininosuccinate lyase | N(omega)-(L-Arginino)succinate ⇌ L-Arginine + Fumarate | cytosol | 4.3.2.1 | WP_073945671.1 | -
Arginine decarboxylase | L-Arginine + H+ → Agmatine + CO2 | cytosol | 4.1.1.19 | WP_073952458.1 | -
Agmatinase | Agmatine + H2O → Putrescine + Urea | cytosol | 3.5.3.11 | WP_073952862.1 | -
Putrescine Transaminase | 2-Oxoglutarate + Putrescine → 4-Aminobutanal + L-Glutamate | cytosol | 2.6.1.82 | WP_073945986.1 | -
Aminobutyraldehyde dehydrogenase | 4-Aminobutanal + H2O + NAD+ → 4-Aminobutanoate + 2 H+ + NADH | cytosol | 1.2.1.3 | WP_073945656.1 or WP_073947034.1 or WP_073950307.1 or WP_073950325.1 | -
4-aminobutyrate transaminase | 4-Aminobutanoate + 2-Oxoglutarate → L-Glutamate + Succinic semialdehyde | cytosol | 2.6.1.19 | WP_073949924.1 or WP_073950349.1 or WP_073950987.1 or WP_073952746.1 | -
N-acetylglutamate synthase | Acetyl-CoA + L-Glutamate → N-Acetyl-L-glutamate + CoA + H+ | cytosol | 2.3.1.1 | WP_073946987.1 or WP_073947444.1 | -
Acetylglutamate kinase | N-Acetyl-L-glutamate + ATP → N-Acetyl-L-glutamyl 5-phosphate + ADP | cytosol | 2.7.2.8 | WP_073947322.1 or WP_073947443.1 | -
N-acetyl-g-glutamyl-phosphate reductase | N-Acetyl-L-glutamate 5-semialdehyde + NADP+ + Phosphate ⇌ N-Acetyl-L-glutamyl 5-phosphate + H+ + NADPH | cytosol | 1.2.1.38 | WP_073947445.1 | -
Acetylornithine transaminase | N2-Acetyl-L-ornithine + 2-Oxoglutarate ⇌ N-Acetyl-L-glutamate 5-semialdehyde + L-Glutamate | cytosol | 2.6.1.11 | WP_073945986.1 or WP_073947523.1 or WP_073952746.1 | -
N-acetylornithine deacetylase | N-Acetyl-L-glutamate 5-semialdehyde + H2O → Acetate + L-Glutamate 5-semialdehyde | cytosol | - | WP_073947516.1 | -
L-glutamate 5-semialdehyde dehydratase (spontaneous) | L-Glutamate 5-semialdehyde → 1-Pyrroline-5-carboxylate + H+ + H2O | cytosol | - | none (spontaneous) | -
1-pyrroline-5-carboxylate dehydrogenase | 1-Pyrroline-5-carboxylate + 2 H2O + NAD+ → L-Glutamate + H+ + NADH | cytosol | 1.5.1.12 | WP_073947750.1 or WP_073947829.1 | -
Glutamate 5-kinase | ATP + L-Glutamate → ADP + L-Glutamate 5-phosphate | cytosol | 2.7.2.11 | WP_073946698.1 | -
Glutamate-5-semialdehyde dehydrogenase | L-Glutamate 5-phosphate + H+ + NADPH → L-Glutamate 5-semialdehyde + NADP+ + Phosphate | cytosol | 1.2.1.41 | WP_073946696.1 | -
Glutamate 5 semialdehyde dehydrogenase | L-Glutamate 5-phosphate + H+ + NADH → L-Glutamate 5-semialdehyde + NAD+ + Phosphate | cytosol | 1.2.1.41 | WP_073946696.1 | -
2-keto-4-methylthiobutyrate transamination | L-Glutamate + 2-keto-4-methylthiobutyrate → 2-Oxoglutarate + L-Methionine | cytosol | 2.6.1.5, 2.6.1.57 | WP_073947850.1 | -
Ornithine transaminase | 2-Oxoglutarate + Ornithine → L-Glutamate + L-Glutamate 5-semialdehyde | cytosol | 2.6.1.13 | WP_073945938.1 or WP_073945986.1 or WP_073952746.1 | -
Pyrroline-5-carboxylate reductase | 1-Pyrroline-5-carboxylate + 2 H+ + NADPH → NADP+ + L-Proline | cytosol | 1.5.1.2 | WP_073946963.1 | -
Proline dehydrogenase | FAD + L-Proline → 1-Pyrroline-5-carboxylate + FADH2 + H+ | cytosol | 1.5.99.8 | WP_073947749.1 | -
Pyrroline-5-carboxylate reductase(nadh) | 1-Pyrroline-5-carboxylate + 2 H+ + NADH → NAD+ + L-Proline | cytosol | 1.5.99.8 | WP_073946963.1 | -
Succinate-semialdehyde dehydrogenase (NAD) | H2O + NAD+ + Succinic semialdehyde → 2 H+ + NADH + Succinate | cytosol | 1.2.1.24 | WP_073952689.1 or (WP_073945807.1 and WP_073945920.1) | -
Succinate-semialdehyde dehydrogenase (NADP) | H2O + NADP+ + Succinic semialdehyde → 2 H+ + NADPH + Succinate | cytosol | 1.2.1.79 | WP_073945807.1 or WP_073945920.1 or WP_073948994.1 or WP_073952689.1 or (WP_073945807.1 and WP_073945920.1) | -
Spermidine synthase | S-Adenosylmethioninamine + Putrescine → 5-Methylthioadenosine + H+ + Spermidine | cytosol | 2.5.1.16 | WP_073951046.1 | -
5  methylthioadenosine phosphorylase | 5-Methylthioadenosine + Phosphate → Adenine + 5-Methylthio-5-deoxy-D-ribose 1-phosphate | cytosol | 2.4.2.28 | WP_073949663.1 | -
5-methylthioribose-1-phosphate isomerase | 5-Methylthio-5-deoxy-D-ribose 1-phosphate ⇌ 5-Methylthio-5-deoxy-D-ribulose 1-phosphate | cytosol | 5.3.1.23 | WP_073947907.1 | -
5-Methylthio-5-deoxy-D-ribulose 1-phosphate dehydratase | 5-Methylthio-5-deoxy-D-ribulose 1-phosphate → H2O + 2,3-diketo-5-methylthio-1-phosphopentane | cytosol | 4.2.1.109 | - | -
2,3-diketo-5-methylthio-1-phosphopentane degradation reaction | 3 H2O + 2 NAD+ + 2,3-diketo-5-methylthio-1-phosphopentane → Formate + 4 H+ + 2 NADH + Phosphate + 2-keto-4-methylthiobutyrate | cytosol | - | - | -
L Arginine pyruvate transaminase | L-Arginine + Pyruvate ⇌ L-Alanine + 2-Oxoarginine | cytosol | 2.6.1.84 | - | -
Oxoarginine decarboxylase | H+ + 2-Oxoarginine → CO2 + 4-Guanidinobutanal | cytosol | 4.1.1.75 | WP_073952861.1 | -
4 Guanidinobutanoate | H2O + NAD+ + 4-Guanidinobutanal → 2 H+ + NADH + 4 Guanidinobutanoate | cytosol | 1.2.1.54 | - | -
4-Guanidinobutanoate amidinohydrolase | H2O + 4 Guanidinobutanoate → 4-Aminobutanoate + Urea | cytosol | 3.5.3.7 | WP_073952862.1 | -
Ornithine cyclodeaminase | Ornithine → Ammonium + L-Proline | cytosol | 4.3.1.12 | WP_073952717.1 or WP_079188967.1 | -
Adenosylmethionine decarboxylase | S-Adenosyl-L-methionine + H+ → S-Adenosylmethioninamine + CO2 | cytosol | 4.1.1.50 | - | -
Aminopeptidase (pro-gly) | H2O + L-Prolinylglycine → Glycine + L-Proline | cytosol | - | WP_073949979.1 | -
Carbamoyl-phosphate synthase (glutamine-hydrolysing) | 2 ATP + L-Glutamine + H2O + Bicarbonate → 2 ADP + Carbamoyl phosphate + L-Glutamate + 2 H+ + Phosphate | cytosol | 6.3.5.5 | WP_073945735.1 or WP_073945736.1 | -

Subsystem: Arginine and proline metabolism